L-tryptophan degradation via kynurenine pathway in Rhodohalobacter mucosus

Class: Amino-acid degradation. Proteins placed by automatic annotation (unreviewed entries).

Sub-pathway: L-kynurenine from L-tryptophan
Step 1 of 2: tryptophan 2,3-dioxygenase (EC 1.13.11.11). Genes: kynA (DDZ15_13745, A0A316TM36)
  L-tryptophan + O2 = N-formyl-L-kynurenine [RHEA:24536]
